Lipopolysaccharide biosynthesis in Humitalea rosea

Class: Bacterial outer membrane biogenesis. Proteins placed by automatic annotation (unreviewed entries).

Member: 3-deoxy-8-phosphooctulonate synthase (EC 2.5.1.55). Genes: kdsA (C8P66_11640, A0A2W7I9Q9)
  D-arabinose 5-phosphate + phosphoenolpyruvate + H2O = 3-deoxy-alpha-D-manno-2-octulosonate-8-phosphate + phosphate [RHEA:14053]
